Mouse-GEM: Vitamin D metabolism
Organism: Mus musculus
26 reactions and 8 genes.

- H+ + NADPH + O2 + vitamin D3 -> calcidiol + H2O + NADP+ in the mitochondria. calciol,NADPH-hemoprotein reductase:oxygen oxidoreductase (25-hydroxylating) (EC 1.14.13.-), encoded by Cyp2e1 or Cyp27a1. PMID 7937829.
- calcidiol + H+ + NADPH + O2 -> 23s,25-dihydroxyvitamin D3 + H2O + NADP+ in the mitochondria. cytochrome P450 (23s,25-dihydroxyvitamin D3) (EC 1.14.15.16), encoded by Cyp24a1. PMID 11012668, 8679605, 24893882.
- 23s,25-dihydroxyvitamin D3 + H+ + NADPH + O2 -> 23S,25,26-trihydroxyvitamin D3 + H2O + NADP+ in the mitochondria. cytochrome P450 (23s,25-dihydroxyvitamin D3) (EC 1.14.15.16), encoded by Cyp24a1. PMID 11012668, 8679605, 24893882.
- 23S,25,26-trihydroxyvitamin D3 + H+ + NADPH + O2 -> 25-hydroxyvitamin D3-26,23-lactol + 2 H2O + NADP+ in the mitochondria. cytochrome P450 (23S,25,26-trihydroxyvitamin D3) (EC 1.14.15.16), encoded by Cyp24a1. PMID 11012668, 8679605, 24893882.
- 25-hydroxyvitamin D3-26,23-lactol + H+ + NADPH + O2 -> 25-hydroxyvitamin D3-26,23-lactone + 2 H2O + NADP+ in the mitochondria. cytochrome P450 (25-hydroxyvitamin D3-26,23-lactol) (EC 1.14.15.16), encoded by Cyp24a1. PMID 11012668, 8679605, 24893882.
- calcidiol + H+ + NADPH + O2 -> (24R)-24,25-dihydroxycalciol + H2O + NADP+ in the mitochondria. cytochrome P450 (calcidiol) (EC 1.14.15.16), encoded by Cyp24a1. PMID 12466393, 12485911.
- (24R)-24,25-dihydroxycalciol + H+ + NADH + O2 -> calcitetrol + H2O + NAD+ in the mitochondria. cytochrome P450 ((24R)-24,25-dihydroxycalciol) (EC 1.14.15.16), encoded by Cyp24a1.
- calcitetrol + H+ + NADPH + O2 -> 24-oxo-1alpha,25-dihydroxyvitamin D3 + 2 H2O + NADP+ in the mitochondria. cytochrome P450 (calcitetrol) (EC 1.14.15.16), encoded by Cyp24a1. PMID 11012668, 8679605, 24893882.
- 24-oxo-1alpha,25-dihydroxyvitamin D3 + H+ + NADPH + O2 -> 24-oxo-1alpha,23,25-trihydroxyvitamin D3 + H2O + NADP+ in the mitochondria. cytochrome P450 (24-oxo-1alpha,25-dihydroxyvitamin D3) (EC 1.14.15.16), encoded by Cyp24a1. PMID 11012668, 8679605, 24893882.
- (24R)-24,25-dihydroxycalciol + H+ + NADH + O2 -> 23S,25,26-trihydroxyvitamin D3 + H2O + NAD+ in the mitochondria. cytochrome P450 ((24R)-24,25-dihydroxycalciol) (EC 3.4.24.16), encoded by Cyp24a1. PMID 11012668.
- (24R)-24,25-dihydroxycalciol + H+ + NADPH + O2 -> calcitetrol + H2O + NADP+ in the mitochondria. (24R)-24,25-dihydroxycalciol hydroxylation, no gene assigned.
- calcidiol + H+ + NADPH + O2 -> calcitriol + H2O + NADP+ in the mitochondria. calcidiol,adrenodoxin:oxygen oxidoreductase (1-hydroxylating) (EC 1.14.15.18), encoded by Lrp2 and Cubn and Cyp27b1 and Gc.
- NADPH + O2 + 24,25,26,27-Tetranor-23-Oxo-Hydroxyvitamin D3 -> calcitroic acid + H2O + NADP+ in the cytosol. acetyl-CoA C-acyltransferase (24,25,26,27-Tetranor-23-Oxo-Hydroxyvitamin D3) (EC 2.3.1.16), no gene assigned. PMID 11012668.
- NADPH + O2 + 24,25,26,27-Tetranor-23-Oxo-Hydroxyvitamin D3 -> calcitroic acid + H2O + NADP+ in the mitochondria. cytochrome P450 (24,25,26,27-Tetranor-23-Oxo-Hydroxyvitamin D3) (EC 1.14.15.16), encoded by Cyp24a1. PMID 11012668.
- H+ + NADPH + O2 + vitamin D2 -> 25-hydroxyvitamin D2 + H2O + NADP+ in the mitochondria. cytochrome P450 (vitamin D2) (EC 1.14.15.15), encoded by Cyp27a1.
- 25-hydroxyvitamin D2 + H+ + NADPH + O2 -> 24R,25-dihyoxyvitamin D2 + H2O + NADP+ in the mitochondria. cytochrome P450 (25-hydroxyvitamin D2) (EC 1.14.15.16), encoded by Cyp24a1.
- 24R,25-dihyoxyvitamin D2 + H+ + NADPH + O2 -> 1-alpha,24R,25-trihydroxyvitamin D2 + H2O + NADP+ in the mitochondria. 24R,25-dihyoxyvitamin D2 hydroxylation, no gene assigned.
- 25-hydroxyvitamin D2 + H+ + NADPH + O2 -> 1-alpha,25-dihydroxyvitamin D2 + H2O + NADP+ in the mitochondria. 25-hydroxyvitamin D2 hydroxylation (EC 1.14.15.18), encoded by Lrp2 and Cubn and Cyp27b1 and Gc.
- 1-alpha,25-dihydroxyvitamin D2 + H+ + NADPH + O2 -> 1-alpha,24R,25-trihydroxyvitamin D2 + H2O + NADP+ in the mitochondria. 1-alpha,25-dihydroxyvitamin D2 hydroxylation, no gene assigned.
- lumisterol 3 <-> previtamin D3 in the cytosol. lumisterol 3 to previtamin D3 conversion, no gene assigned.
- previtamin D3 <-> provitamin D3 in the cytosol. previtamin D3 to provitamin D3 conversion, no gene assigned.
- provitamin D3 -> vitamin D3 in the cytosol. provitamin D3 to vitamin D3 conversion, no gene assigned.
- H+ + NADPH + O2 + vitamin D3 -> calcidiol + H2O + NADP+ in the cytosol. calciol,NADPH-hemoprotein reductase:oxygen oxidoreductase (25-hydroxylating) (EC 1.14.14.24), encoded by Cyp2r1. PMID 15465040, 7937829.
- calcidiol + H+ + NADPH + O2 -> calcitriol + H2O + NADP+ in the cytosol. calcidiol,adrenodoxin:oxygen oxidoreductase (1-hydroxylating) (EC 1.14.15.18), encoded by Lrp2 and Cubn and Cyp27b1 and Gc. PMID 11856765, 12855575.
- previtamin D3 <-> vitamin D3 in the cytosol. previtamin D3 to vitamin D3 conversion, no gene assigned.
- previtamin D3 <-> tachysterol 3 in the cytosol. previtamin D3 to tachysterol 3 conversion, no gene assigned.